# Fructose and mannose metabolism - Agromyces archimandritae
KEGG pathway aarc00051
Organism: Agromyces archimandritae (Prokaryotes > Bacteria > Actinomycetota > Agromyces)
Genes are placed on KEGG's reference pathway by orthology. The organism may not use every step.
Class: Metabolism > Carbohydrate metabolism

[GDP-Man biosynthesis, Fru-6P => GDP-Man (module M01000, complete in this genome)]
1. D-Fructose 6-phosphate <=> D-Mannose 6-phosphate. D-Mannose 6-phosphate <=> D-Fructose 6-phosphate (R00772, EC 5.3.1.8). Catalysed by mannose-6-phosphate isomerase: manA (G127AT_03205).
2. D-Mannose 6-phosphate <=> D-Mannose 1-phosphate (R01818, EC 5.4.2.8). Catalysed by phosphomannomutase: G127AT_03155, G127AT_03530.
3. D-Mannose 1-phosphate => GDP-mannose. GTP + D-Mannose 1-phosphate <=> Diphosphate + GDP-mannose (R00885, EC 2.7.7.13). Catalysed by mannose-1-phosphate guanylyltransferase: G127AT_03580.

[GDP-L-Fuc biosynthesis, GDP-Man => GDP-L-Fuc (module M01016, complete in this genome)]
1. GDP-mannose => GDP-4-dehydro-6-deoxy-D-mannose. GDP-mannose <=> GDP-4-dehydro-6-deoxy-D-mannose + H2O (R00888, EC 4.2.1.47). Catalysed by GDPmannose 4,6-dehydratase: gmd (G127AT_04195).
2. GDP-4-dehydro-6-deoxy-D-mannose => GDP-L-fucose. GDP-L-fucose + NADP+ <=> GDP-4-dehydro-6-deoxy-D-mannose + NADPH + H+ (R05692, EC 1.1.1.271). Catalysed by GDP-L-fucose synthase: G127AT_04190.

[Further reactions]
D-Fructose 6-phosphate => D-Fructose 1,6-bisphosphate. ATP + D-Fructose 6-phosphate <=> ADP + D-Fructose 1,6-bisphosphate (R00756, EC 2.7.1.11). Catalysed by ATP-dependent phosphofructokinase / diphosphate-dependent phosphofructokinase: G127AT_02295.
D-Fructose 1,6-bisphosphate => D-Fructose 6-phosphate. D-Fructose 1,6-bisphosphate + H2O <=> D-Fructose 6-phosphate + Orthophosphate (R00762, EC 3.1.3.11). Catalysed by fructose-1,6-bisphosphatase II: glpX (G127AT_12960).
D-Fructose 6-phosphate <=> D-Fructose 1,6-bisphosphate. Diphosphate + D-Fructose 6-phosphate <=> Orthophosphate + D-Fructose 1,6-bisphosphate (R00764, EC 2.7.1.90). Catalysed by ATP-dependent phosphofructokinase / diphosphate-dependent phosphofructokinase: G127AT_02295.
D-Fructose 1,6-bisphosphate <=> D-Glyceraldehyde 3-phosphate. D-Fructose 1,6-bisphosphate <=> Glycerone phosphate + D-Glyceraldehyde 3-phosphate (R01068, EC 4.1.2.13). Catalysed by fructose-bisphosphate aldolase, class II: fbaA (G127AT_12955).
D-Glyceraldehyde 3-phosphate <=> Glycerone phosphate (R01015, EC 5.3.1.1). Catalysed by triosephosphate isomerase (TIM): G127AT_15645, G127AT_01555.
D-Fructose 1-phosphate <=> Glycerone phosphate + D-Glyceraldehyde (R02568, EC 4.1.2.13). Catalysed by fructose-bisphosphate aldolase, class II: fbaA.
L-Rhamnose <=> L-Rhamnulose (R02437, EC 5.3.1.14). Catalysed by L-rhamnose isomerase / sugar isomerase: rhaI (G127AT_09075).
L-Rhamnulose => L-Rhamnulose 1-phosphate. ATP + L-Rhamnulose <=> ADP + L-Rhamnulose 1-phosphate (R03014, EC 2.7.1.5). Catalysed by rhamnulokinase: G127AT_09065.
alpha-D-Glucose <=> D-Fructose (R00878, EC 5.3.1.5). Catalysed by xylose isomerase: G127AT_07255.
D-Allose 6-phosphate <=> D-Allulose 6-phosphate (R09030, EC 5.3.1.6). Catalysed by ribose 5-phosphate isomerase B: G127AT_01560, G127AT_15070.

[Modules complete in this genome]
GDP-L-Fuc biosynthesis, GDP-Man => GDP-L-Fuc (M01016)
GDP-Man biosynthesis, Fru-6P => GDP-Man (M01000)
